Acetyl-CoA biosynthesis in Dethiosulfovibrio salsuginis

Class: Metabolic intermediate biosynthesis. Proteins placed by automatic annotation (unreviewed entries).

Sub-pathway: acetyl-CoA from acetate
Step 1 of 2: acetate kinase (EC 2.7.2.1). Genes: ackA (SAMN06275492_101249, A0A1X7IB77)
  acetate + ATP = acetyl phosphate + ADP [RHEA:11352]
